Polypeptide chain elongation in Bradyrhizobium sacchari

Class: Protein biosynthesis. Proteins placed by automatic annotation (unreviewed entries).

Other members. Genes: efp (FBZ95_101371, A0A560KTC6)
